# Redox homeostasis > ascorbate-based redox regulation > glutathione reductase (GR)

Organism: Brassica rapa
Source: MapMan bin assignment (PLAZA 5.0)

Genes assigned to this bin (4):
- BraA03t13485Z
- BraA04t16228Z
- BraA07t28620Z
- BraA09t40217Z

Identifier: 10.5.4
Parent bin: Redox homeostasis > ascorbate-based redox regulation
